A KEGG organism pathway
Organism: Streptomyces luteireticuli (Prokaryotes > Bacteria > Actinomycetota > Streptomyces)
The steps and any description are KEGG's general ones. This genome's genes are matched to them by orthology.

[Reactions]
* alpha-D-Sedoheptulopyranose 7-phosphate => 2-epi-5-epi-Valiolone. alpha-D-Sedoheptulopyranose 7-phosphate <=> 2-epi-5-epi-Valiolone + Orthophosphate (R10937, EC 4.2.3.152). Catalysed by 2-epi-5-epi-valiolone synthase: AB8735_04290.
* D-Glucose 1-phosphate => dTDP-glucose. dTTP + D-Glucose 1-phosphate <=> Diphosphate + dTDP-glucose (R02328, EC 2.7.7.24). Catalysed by glucose-1-phosphate thymidylyltransferase: AB8735_02155, AB8735_05340, AB8735_31250.
* dTDP-glucose => dTDP-4-oxo-6-deoxy-D-glucose. dTDP-glucose <=> dTDP-4-oxo-6-deoxy-D-glucose + H2O (R06513, EC 4.2.1.46). Catalysed by dTDP-glucose 4,6-dehydratase: rfbB (AB8735_02160), rfbB (AB8735_05345), rfbB (AB8735_31245).

The pathway described above: Acarbose and validamycin biosynthesis - Streptomyces luteireticuli
KEGG pathway slua00525
Class: Metabolism > Biosynthesis of other secondary metabolites
